External stimuli response > symbiont > common symbiotic signalling pathway (CSSP) > LysM receptor kinase (NFR1/LYK3)
Oryza sativa Japonica Group, MapMan bin assignment (MapMan store resource 541)

Identifier: 26.10.1.1
Parent bin: External stimuli response > symbiont > common symbiotic signalling pathway (CSSP)

Genes assigned to this bin (2):
- LOC9268762 (protein LYK5)
- LOC4341567 (protein LYK5)
